Organism: Chryseobacterium polytrichastri. Proteins placed by automatic annotation (unreviewed entries).

Sub-pathway: L-threonine from L-aspartate
Step 1 of 5: aspartate kinase (EC 2.7.2.4). Genes: SAMN05444267_104046 (A0A1M7HGS9)
  L-aspartate + ATP = 4-phospho-L-aspartate + ADP [RHEA:23776]
Step 1 of 5: aspartate kinase (EC 2.7.2.4); homoserine dehydrogenase (EC 1.1.1.3). Genes: SAMN05444267_10288 (A0A1M7EF08)
  L-aspartate + ATP = 4-phospho-L-aspartate + ADP [RHEA:23776]
  L-homoserine + NAD(+) = L-aspartate 4-semialdehyde + NADH + H(+) [RHEA:15757]
  L-homoserine + NADP(+) = L-aspartate 4-semialdehyde + NADPH + H(+) [RHEA:15761]
Step 2 of 5: aspartate-semialdehyde dehydrogenase (EC 1.2.1.11). Genes: asd (SAMN05444267_101060, A0A1M6X1G3)
  L-aspartate 4-semialdehyde + phosphate + NADP(+) = 4-phospho-L-aspartate + NADPH + H(+) [RHEA:24284]
Step 3 of 5: homoserine dehydrogenase (EC 1.1.1.3). Genes: SAMN05444267_103413 (A0A1M7G045)
  L-homoserine + NAD(+) = L-aspartate 4-semialdehyde + NADH + H(+) [RHEA:15757]
  L-homoserine + NADP(+) = L-aspartate 4-semialdehyde + NADPH + H(+) [RHEA:15761]
Step 4 of 5: homoserine kinase (EC 2.7.1.39). Genes: thrB (SAMN05444267_10287, A0A1M7EEF8)
  L-homoserine + ATP = O-phospho-L-homoserine + ADP + H(+) [RHEA:13985]

Pathway: L-threonine biosynthesis (amino-acid biosynthesis) in Chryseobacterium polytrichastri.
